DUMP biosynthesis in Spiribacter salinus M19-40

Class: Pyrimidine metabolism. Proteins placed by automatic annotation (unreviewed entries).

Sub-pathway: dUMP from dCTP (dUTP route)
Step 1 of 2: dCTP deaminase (EC 3.5.4.13). Genes: dcd (SPISAL_02515, R4VLV8)
  dCTP + H2O + H(+) = dUTP + NH4(+) [RHEA:22680]
Step 2 of 2: dUTP diphosphatase (EC 3.6.1.23). Genes: dut (SPISAL_01055, R4V5I9)
  dUTP + H2O = dUMP + diphosphate + H(+) [RHEA:10248]
